Organism: Hymenobacter sediminicola. Proteins placed by automatic annotation (unreviewed entries).

Member: phenylacetate--CoA ligase (EC 6.2.1.30). Genes: H4317_19210 (A0A7G7W793)
  2-phenylacetate + ATP + CoA = phenylacetyl-CoA + AMP + diphosphate [RHEA:20956]

Pathway: phenylacetate degradation (aromatic compound metabolism) in Hymenobacter sediminicola.
